Histidine metabolism in Blautia producta ERR2221380
Subsystem of AGORA2 Blautia producta ERR2221380, a genome-scale metabolic model of Blautia producta ERR2221380, version 2.01. It holds 14 reactions and 25 genes.

reaction | equation | compartment | EC | gene rule | PMID
ATP phosphoribosyltransferase | ATP + 5-Phospho-alpha-D-ribose 1-diphosphate => Diphosphate + 1-(5-Phosphoribosyl)-ATP | cytosol | 2.4.2.17 | ERR2221380.contigs.RAST.CDS.3439 or (unknown gene and ERR2221380.contigs.RAST.CDS.3438) | -
phosphoribosyl-ATP pyrophosphatase | H2O + 1-(5-Phosphoribosyl)-ATP => H+ + Diphosphate + 1-(5-Phosphoribosyl)-AMP | cytosol | 3.6.1.31 | (ERR2221380.contigs.RAST.CDS.3446 or ERR2221380.contigs.RAST.CDS.3445) and (ERR2221380.contigs.RAST.CDS.3446 or ERR2221380.contigs.RAST.CDS.3445) | -
phosphoribosyl-AMP cyclohydrolase | H2O + 1-(5-Phosphoribosyl)-AMP => 1-(5-Phosphoribosyl)-5-[(5-phosphoribosylamino)methylideneamino]imidazole-4-carboxamide | cytosol | 3.5.4.19 | (ERR2221380.contigs.RAST.CDS.3445 or ERR2221380.contigs.RAST.CDS.3446) and (ERR2221380.contigs.RAST.CDS.3446 or ERR2221380.contigs.RAST.CDS.3445) | -
1-(5-phosphoribosyl)-5-[(5-phosphoribosylamino)methylideneamino)imidazole-4-carboxamide isomerase | 1-(5-Phosphoribosyl)-5-[(5-phosphoribosylamino)methylideneamino]imidazole-4-carboxamide <=> 5-[(5-phospho-1-deoxyribulos-1-ylamino)methylideneamino]-1-(5-phosphoribosyl)imidazole-4-carboxamide | cytosol | 5.3.1.16 | ERR2221380.contigs.RAST.CDS.3443 | -
Imidazole-glycerol-3-phosphate synthase | L-glutamine + 5-[(5-phospho-1-deoxyribulos-1-ylamino)methylideneamino]-1-(5-phosphoribosyl)imidazole-4-carboxamide => 5-Amino-1-(5-Phospho-D-ribosyl)imidazole-4-carboxamide + D-erythro-1-(Imidazol-4-yl)glycerol 3-phosphate + L-glutamate + H+ | cytosol | 2.4.2.- | ERR2221380.contigs.RAST.CDS.3444 and ERR2221380.contigs.RAST.CDS.3442 | -
imidazoleglycerol-phosphate dehydratase | D-erythro-1-(Imidazol-4-yl)glycerol 3-phosphate => H2O + 3-(Imidazol-4-yl)-2-oxopropyl phosphate | cytosol | 4.2.1.19 | ERR2221380.contigs.RAST.CDS.3441 | -
Histidinol-phosphate aminotransferase (EC 2.6.1.9) | 2-Oxoglutarate + L-Histidinol phosphate <=> L-glutamate + 3-(Imidazol-4-yl)-2-oxopropyl phosphate | cytosol | 2.6.1.9 | ERR2221380.contigs.RAST.CDS.3440 and unknown gene | -
histidinol-phosphatase | H2O + L-Histidinol phosphate => L-Histidinol + phosphate | cytosol | 3.1.3.15 | ERR2221380.contigs.RAST.CDS.1963 | -
L-histidinol:NAD+ oxidoreductase | L-Histidinol + NAD+ <=> H+ + L-Histidinal + NADH | cytosol | - | ERR2221380.contigs.RAST.CDS.3419 or ERR2221380.contigs.RAST.CDS.2304 | -
L-histidinal:NAD+ oxidoreductase | H2O + L-Histidinal + NAD+ => 2 H+ + L-histidine + NADH | cytosol | - | ERR2221380.contigs.RAST.CDS.3419 or ERR2221380.contigs.RAST.CDS.2304 | -
Histidase | L-histidine => Ammonium + Urocanate | cytosol | 4.3.1.3 | ERR2221380.contigs.RAST.CDS.3113 or ERR2221380.contigs.RAST.CDS.5365 or ERR2221380.contigs.RAST.CDS.620 or ERR2221380.contigs.RAST.CDS.933 or ERR2221380.contigs.RAST.CDS.2995 or ERR2221380.contigs.RAST.CDS.926 | -
Urocanase | H2O + Urocanate => 4-Imidazolone-5-propanoate | cytosol | 4.2.1.49 | ERR2221380.contigs.RAST.CDS.4197 or ERR2221380.contigs.RAST.CDS.2992 or ERR2221380.contigs.RAST.CDS.64 or ERR2221380.contigs.RAST.CDS.904 or ERR2221380.contigs.RAST.CDS.3109 | -
Imidazolonepropionase | 4-Imidazolone-5-propanoate + H2O => N-Formimidoyl-L-glutamate + H+ | cytosol | 3.5.2.7 | ERR2221380.contigs.RAST.CDS.4196 | -
Imidazole Acetaldeyde Dehydrogenase | H2O + imidazole-4-acetaldehyde + NAD+ => 2 H+ + imidazol-4-ylacetate + NADH | cytosol | 1.2.1.3 | ERR2221380.contigs.RAST.CDS.4096 | -

Genes: ERR2221380.contigs.RAST.CDS.3439, ERR2221380.contigs.RAST.CDS.3438, ERR2221380.contigs.RAST.CDS.3113, ERR2221380.contigs.RAST.CDS.5365, ERR2221380.contigs.RAST.CDS.620, ERR2221380.contigs.RAST.CDS.933, ERR2221380.contigs.RAST.CDS.2995, ERR2221380.contigs.RAST.CDS.926, ERR2221380.contigs.RAST.CDS.3419, ERR2221380.contigs.RAST.CDS.2304, ERR2221380.contigs.RAST.CDS.1963, ERR2221380.contigs.RAST.CDS.3440, ERR2221380.contigs.RAST.CDS.3444, ERR2221380.contigs.RAST.CDS.3442, ERR2221380.contigs.RAST.CDS.3441, ERR2221380.contigs.RAST.CDS.4096, ERR2221380.contigs.RAST.CDS.4196, ERR2221380.contigs.RAST.CDS.3445, ERR2221380.contigs.RAST.CDS.3446, ERR2221380.contigs.RAST.CDS.3443, ERR2221380.contigs.RAST.CDS.4197, ERR2221380.contigs.RAST.CDS.2992, ERR2221380.contigs.RAST.CDS.64, ERR2221380.contigs.RAST.CDS.904, ERR2221380.contigs.RAST.CDS.3109